# Amino acid metabolism > degradation > arginine > urease accessory protein activities > urease accessory protein (ureG)

Organism: Utricularia gibba
Source: MapMan bin assignment (PLAZA 5.0)

Genes assigned to this bin (1):
- unitig_32.g11441

Identifier: 4.2.1.3.3
Parent bin: Amino acid metabolism > degradation > arginine > urease accessory protein activities
